Organism: Theobroma cacao
Source: PlantRegMap
Method: promoter scan with the factor's binding motif, no further support

Genes with the motif in their promoter (916):
Thecc1EG023620, Thecc1EG006936, Thecc1EG043569, Thecc1EG028262, Thecc1EG033974, Thecc1EG029229, Thecc1EG001865, Thecc1EG021221, Thecc1EG034903, Thecc1EG007643, Thecc1EG030464, Thecc1EG016169, Thecc1EG043225, Thecc1EG013524, Thecc1EG031680, Thecc1EG034340, Thecc1EG025764, Thecc1EG038202, Thecc1EG028016, Thecc1EG010446, Thecc1EG035063, Thecc1EG029415, Thecc1EG000697, Thecc1EG042382, Thecc1EG004748,
Thecc1EG026091, Thecc1EG001112, Thecc1EG006938, Thecc1EG034453, Thecc1EG034973, Thecc1EG041985, Thecc1EG036791, Thecc1EG015152, Thecc1EG031305, Thecc1EG006699, Thecc1EG025221, Thecc1EG025648, Thecc1EG007045, Thecc1EG027410, Thecc1EG004999, Thecc1EG037399, Thecc1EG006297, Thecc1EG018599, Thecc1EG006072, Thecc1EG041394, Thecc1EG019547, Thecc1EG021834, Thecc1EG041833, Thecc1EG037025, Thecc1EG005192,
Thecc1EG037599, Thecc1EG031686, Thecc1EG040383, Thecc1EG034727, Thecc1EG030439, Thecc1EG046338, Thecc1EG004625, Thecc1EG005073, Thecc1EG044568, Thecc1EG007427, Thecc1EG028129, Thecc1EG030969, Thecc1EG005203, Thecc1EG013820, Thecc1EG045143, Thecc1EG044369, Thecc1EG012672, Thecc1EG042895, Thecc1EG031496, Thecc1EG026253, Thecc1EG044483, Thecc1EG047057, Thecc1EG021123, Thecc1EG030857, Thecc1EG029414,
Thecc1EG030331, Thecc1EG007601, Thecc1EG011874, Thecc1EG036285, Thecc1EG031080, Thecc1EG028817, Thecc1EG034900, Thecc1EG033747, Thecc1EG045345, Thecc1EG018809, Thecc1EG024391, Thecc1EG016098, Thecc1EG007086, Thecc1EG006548, Thecc1EG029467, Thecc1EG030607, Thecc1EG026473, Thecc1EG015669, Thecc1EG002007, Thecc1EG008332, Thecc1EG031607, Thecc1EG005837, Thecc1EG027377, Thecc1EG012658, Thecc1EG003961,
Thecc1EG016198, Thecc1EG006406, Thecc1EG011752, Thecc1EG005424, Thecc1EG038080, Thecc1EG001502, Thecc1EG002426, Thecc1EG043153, Thecc1EG002028, Thecc1EG042736, Thecc1EG016520, Thecc1EG013430, Thecc1EG010677, Thecc1EG030266, Thecc1EG015809, Thecc1EG022516, Thecc1EG009618, Thecc1EG037172, Thecc1EG038267, Thecc1EG027460, Thecc1EG030054, Thecc1EG008493, Thecc1EG015161, Thecc1EG007740, Thecc1EG031796,
Thecc1EG028869, Thecc1EG005255, Thecc1EG011660, Thecc1EG012226, Thecc1EG025324, Thecc1EG012601, Thecc1EG038254, Thecc1EG037809, Thecc1EG027257, Thecc1EG021052, Thecc1EG007568, Thecc1EG019537, Thecc1EG017288, Thecc1EG016785, Thecc1EG005655, Thecc1EG007569, Thecc1EG010788, Thecc1EG024851, Thecc1EG045438, Thecc1EG005053, Thecc1EG031948, Thecc1EG041215, Thecc1EG040842, Thecc1EG015820, Thecc1EG043087,
Thecc1EG010532, Thecc1EG041989, Thecc1EG021673, Thecc1EG022965, Thecc1EG043884, Thecc1EG035099, Thecc1EG029931, Thecc1EG005983, Thecc1EG026682, Thecc1EG000203, Thecc1EG034585, Thecc1EG014872, Thecc1EG007936, Thecc1EG005211, Thecc1EG029091, Thecc1EG031414, Thecc1EG040695, Thecc1EG021180, Thecc1EG031319, Thecc1EG021387, Thecc1EG031070, Thecc1EG034417, Thecc1EG007151, Thecc1EG005887, Thecc1EG019731,
Thecc1EG009852, Thecc1EG030184, Thecc1EG045274, Thecc1EG028760, Thecc1EG020791, Thecc1EG036794, Thecc1EG002013, Thecc1EG031287, Thecc1EG031797, Thecc1EG020778, Thecc1EG012715, Thecc1EG010787, Thecc1EG012768, Thecc1EG036828, Thecc1EG004235, Thecc1EG033984, Thecc1EG046785, Thecc1EG000663, Thecc1EG006943, Thecc1EG022515, Thecc1EG041671, Thecc1EG022116, Thecc1EG012225, Thecc1EG041461, Thecc1EG029665,
Thecc1EG029874, Thecc1EG004323, Thecc1EG011864, Thecc1EG040336, Thecc1EG010008, Thecc1EG001144, Thecc1EG041286, Thecc1EG014657, Thecc1EG007172, Thecc1EG024871, Thecc1EG016620, Thecc1EG031982, Thecc1EG007061, Thecc1EG020965, Thecc1EG020608, Thecc1EG015202, Thecc1EG010968, Thecc1EG021682, Thecc1EG001699, Thecc1EG016835, Thecc1EG021843, Thecc1EG000013, Thecc1EG019720, Thecc1EG023948, Thecc1EG016750,
Thecc1EG016715, Thecc1EG034225, Thecc1EG021016, Thecc1EG015835, Thecc1EG041885, Thecc1EG034578, Thecc1EG046918, Thecc1EG030340, Thecc1EG020268, Thecc1EG025564, Thecc1EG028737, Thecc1EG017825, Thecc1EG019210, Thecc1EG037501, Thecc1EG029159, Thecc1EG035445, Thecc1EG005654, Thecc1EG042967, Thecc1EG004638, Thecc1EG030842, Thecc1EG024585, Thecc1EG025192, Thecc1EG026893, Thecc1EG030646, Thecc1EG025386,
Thecc1EG011525, Thecc1EG023865, Thecc1EG035073, Thecc1EG007362, Thecc1EG043009, Thecc1EG002926, Thecc1EG020868, Thecc1EG022037, Thecc1EG042466, Thecc1EG005396, Thecc1EG021686, Thecc1EG043418, Thecc1EG000644, Thecc1EG023639, Thecc1EG031453, Thecc1EG043355, Thecc1EG004487, Thecc1EG015494, Thecc1EG033583, Thecc1EG018327, Thecc1EG011621, Thecc1EG027113, Thecc1EG014361, Thecc1EG036313, Thecc1EG006992,
Thecc1EG005115, Thecc1EG033452, Thecc1EG007369, Thecc1EG025550, Thecc1EG027310, Thecc1EG026234, Thecc1EG041084, Thecc1EG037486, Thecc1EG025765, Thecc1EG036996, Thecc1EG030373, Thecc1EG002513, Thecc1EG013940, Thecc1EG012901, Thecc1EG016070, Thecc1EG021362, Thecc1EG000464, Thecc1EG035071, Thecc1EG029560, Thecc1EG005403, Thecc1EG035352, Thecc1EG015936, Thecc1EG029994, Thecc1EG039415, Thecc1EG046779,
Thecc1EG024844, Thecc1EG005515, Thecc1EG037866, Thecc1EG045415, Thecc1EG023866, Thecc1EG012602, Thecc1EG001605, Thecc1EG011336, Thecc1EG004829, Thecc1EG009464, Thecc1EG035747, Thecc1EG014560, Thecc1EG040506, Thecc1EG022181, Thecc1EG012274, Thecc1EG019518, Thecc1EG031681, Thecc1EG034677, Thecc1EG041277, Thecc1EG043032, Thecc1EG009683, Thecc1EG004683, Thecc1EG032332, Thecc1EG004770, Thecc1EG047084,
Thecc1EG019756, Thecc1EG001021, Thecc1EG005145, Thecc1EG006538, Thecc1EG025549, Thecc1EG014484, Thecc1EG034347, Thecc1EG000794, Thecc1EG022481, Thecc1EG002492, Thecc1EG005176, Thecc1EG021384, Thecc1EG041354, Thecc1EG033738, Thecc1EG029475, Thecc1EG002958, Thecc1EG000204, Thecc1EG006549, Thecc1EG005195, Thecc1EG004263, Thecc1EG015175, Thecc1EG017089, Thecc1EG025557, Thecc1EG034902, Thecc1EG021947,
Thecc1EG043089, Thecc1EG042636, Thecc1EG003989, Thecc1EG030290, Thecc1EG021130, Thecc1EG001700, Thecc1EG011679, Thecc1EG017924, Thecc1EG020626, Thecc1EG034124, Thecc1EG026730, Thecc1EG030289, Thecc1EG017539, Thecc1EG036300, Thecc1EG006023, Thecc1EG000468, Thecc1EG006835, Thecc1EG037560, Thecc1EG000416, Thecc1EG038435, Thecc1EG034239, Thecc1EG034316, Thecc1EG016346, Thecc1EG006397, Thecc1EG007711,
Thecc1EG038574, Thecc1EG037865, Thecc1EG016036, Thecc1EG002336, Thecc1EG007109, Thecc1EG015497, Thecc1EG029119, Thecc1EG004444, Thecc1EG032940, Thecc1EG007688, Thecc1EG037398, Thecc1EG019114, Thecc1EG001595, Thecc1EG028027, Thecc1EG004951, Thecc1EG011625, Thecc1EG021814, Thecc1EG007051, Thecc1EG020532, Thecc1EG047018, Thecc1EG006642, Thecc1EG043657, Thecc1EG014719, Thecc1EG014935, Thecc1EG031068,
Thecc1EG012016, Thecc1EG022967, Thecc1EG003990, Thecc1EG034351, Thecc1EG007544, Thecc1EG022396, Thecc1EG030228, Thecc1EG019528, Thecc1EG019109, Thecc1EG014170, Thecc1EG016369, Thecc1EG006841, Thecc1EG042788, Thecc1EG018115, Thecc1EG008509, Thecc1EG021758, Thecc1EG007747, Thecc1EG025972, Thecc1EG019973, Thecc1EG030785, Thecc1EG030559, Thecc1EG033787, Thecc1EG000570, Thecc1EG005714, Thecc1EG022433,
Thecc1EG016186, Thecc1EG005928, Thecc1EG005376, Thecc1EG029294, Thecc1EG016001, Thecc1EG000602, Thecc1EG036007, Thecc1EG020797, Thecc1EG003607, Thecc1EG017900, Thecc1EG027109, Thecc1EG036660, Thecc1EG022296, Thecc1EG043407, Thecc1EG037231, Thecc1EG001113, Thecc1EG045032, Thecc1EG044598, Thecc1EG027303, Thecc1EG027550, Thecc1EG019400, Thecc1EG038266, Thecc1EG007545, Thecc1EG026645, Thecc1EG043659,
Thecc1EG045948, Thecc1EG030403, Thecc1EG002589, Thecc1EG034484, Thecc1EG016738, Thecc1EG000645, Thecc1EG015288, Thecc1EG002708, Thecc1EG005111, Thecc1EG034580, Thecc1EG039897, Thecc1EG024957, Thecc1EG025212, Thecc1EG035072, Thecc1EG034010, Thecc1EG042316, Thecc1EG025523, Thecc1EG022526, Thecc1EG006796, Thecc1EG007370, Thecc1EG022920, Thecc1EG015162, Thecc1EG034026, Thecc1EG016117, Thecc1EG007636,
Thecc1EG006027, Thecc1EG037289, Thecc1EG024862, Thecc1EG000251, Thecc1EG000907, Thecc1EG012362, Thecc1EG008249, Thecc1EG006886, Thecc1EG004880, Thecc1EG034175, Thecc1EG045947, Thecc1EG004831, Thecc1EG001609, Thecc1EG033962, Thecc1EG009598, Thecc1EG024872, Thecc1EG042289, Thecc1EG023698, Thecc1EG043033, Thecc1EG002718, Thecc1EG027403, Thecc1EG021051, Thecc1EG005904, Thecc1EG006585, Thecc1EG003029,
Thecc1EG038100, Thecc1EG043119, Thecc1EG035147, Thecc1EG004779, Thecc1EG034439, Thecc1EG011671, Thecc1EG005021, Thecc1EG024890, Thecc1EG005794, Thecc1EG030009, Thecc1EG025027, Thecc1EG046739, Thecc1EG010487, Thecc1EG019644, Thecc1EG030838, Thecc1EG006377, Thecc1EG008656, Thecc1EG006534, Thecc1EG014348, Thecc1EG028740, Thecc1EG011313, Thecc1EG010511, Thecc1EG004308, Thecc1EG000404, Thecc1EG030629,
Thecc1EG034206, Thecc1EG030298, Thecc1EG009162, Thecc1EG012230, Thecc1EG019735, Thecc1EG021015, Thecc1EG029178, Thecc1EG046703, Thecc1EG041423, Thecc1EG000054, Thecc1EG001656, Thecc1EG026791, Thecc1EG032328, Thecc1EG014174, Thecc1EG039193, Thecc1EG037714, Thecc1EG022087, Thecc1EG016943, Thecc1EG000039, Thecc1EG005224, Thecc1EG029510, Thecc1EG016877, Thecc1EG005395, Thecc1EG044746, Thecc1EG004842,
Thecc1EG027732, Thecc1EG045328, Thecc1EG042814, Thecc1EG037290, Thecc1EG007200, Thecc1EG006024, Thecc1EG014439, Thecc1EG004777, Thecc1EG016075, Thecc1EG028718, Thecc1EG016582, Thecc1EG033345, Thecc1EG002982, Thecc1EG038294, Thecc1EG025025, Thecc1EG034078, Thecc1EG029290, Thecc1EG018776, Thecc1EG004726, Thecc1EG001207, Thecc1EG029562, Thecc1EG041515, Thecc1EG027120, Thecc1EG037415, Thecc1EG010559,
Thecc1EG030813, Thecc1EG026917, Thecc1EG025849, Thecc1EG020266, Thecc1EG034579, Thecc1EG015413, Thecc1EG020399, Thecc1EG030761, Thecc1EG042361, Thecc1EG045588, Thecc1EG041736, Thecc1EG044903, Thecc1EG002829, Thecc1EG000219, Thecc1EG000506, Thecc1EG043232, Thecc1EG046996, Thecc1EG029971, Thecc1EG034220, Thecc1EG046831, Thecc1EG025045, Thecc1EG034458, Thecc1EG029254, Thecc1EG037776, Thecc1EG004803,
Thecc1EG035808, Thecc1EG016637, Thecc1EG029533, Thecc1EG000335, Thecc1EG001978, Thecc1EG046945, Thecc1EG025973, Thecc1EG021741, Thecc1EG019599, Thecc1EG004222, Thecc1EG005470, Thecc1EG027587, Thecc1EG032488, Thecc1EG008130, Thecc1EG043401, Thecc1EG031867, Thecc1EG041427, Thecc1EG031698, Thecc1EG034008, Thecc1EG025254, Thecc1EG017162, Thecc1EG016170, Thecc1EG021907, Thecc1EG026793, Thecc1EG000829,
Thecc1EG038186, Thecc1EG024899, Thecc1EG034473, Thecc1EG030539, Thecc1EG002125, Thecc1EG010610, Thecc1EG031923, Thecc1EG038182, Thecc1EG012913, Thecc1EG041819, Thecc1EG000019, Thecc1EG039613, Thecc1EG015545, Thecc1EG019177, Thecc1EG015973, Thecc1EG027838, Thecc1EG041796, Thecc1EG021733, Thecc1EG026572, Thecc1EG041982, Thecc1EG018055, Thecc1EG002895, Thecc1EG008970, Thecc1EG022367, Thecc1EG015335,
Thecc1EG031411, Thecc1EG037661, Thecc1EG010136, Thecc1EG021355, Thecc1EG034549, Thecc1EG032474, Thecc1EG021706, Thecc1EG007522, Thecc1EG014507, Thecc1EG036877, Thecc1EG001244, Thecc1EG037020, Thecc1EG038175, Thecc1EG038846, Thecc1EG016103, Thecc1EG045144, Thecc1EG028630, Thecc1EG026694, Thecc1EG021399, Thecc1EG000622, Thecc1EG012750, Thecc1EG014630, Thecc1EG005620, Thecc1EG030214, Thecc1EG027427,
Thecc1EG035010, Thecc1EG022942, Thecc1EG045403, Thecc1EG033549, Thecc1EG041658, Thecc1EG030305, Thecc1EG042970, Thecc1EG039972, Thecc1EG029609, Thecc1EG038407, Thecc1EG030880, Thecc1EG022364, Thecc1EG030616, Thecc1EG030341, Thecc1EG037517, Thecc1EG026935, Thecc1EG007491, Thecc1EG022590, Thecc1EG036899, Thecc1EG043925, Thecc1EG046722, Thecc1EG008074, Thecc1EG015714, Thecc1EG005256, Thecc1EG020831,
Thecc1EG040763, Thecc1EG008088, Thecc1EG034128, Thecc1EG037755, Thecc1EG025759, Thecc1EG014111, Thecc1EG042443, Thecc1EG007150, Thecc1EG014462, Thecc1EG042890, Thecc1EG021981, Thecc1EG042160, Thecc1EG037153, Thecc1EG012425, Thecc1EG015090, Thecc1EG032944, Thecc1EG040841, Thecc1EG022397, Thecc1EG005082, Thecc1EG034586, Thecc1EG022591, Thecc1EG016147, Thecc1EG015205, Thecc1EG001947, Thecc1EG021242,
Thecc1EG045336, Thecc1EG033043, Thecc1EG034653, Thecc1EG005905, Thecc1EG041762, Thecc1EG019544, Thecc1EG022491, Thecc1EG000162, Thecc1EG007360, Thecc1EG024932, Thecc1EG004436, Thecc1EG001047, Thecc1EG024356, Thecc1EG022858, Thecc1EG036801, Thecc1EG029664, Thecc1EG031364, Thecc1EG004496, Thecc1EG020049, Thecc1EG020489, Thecc1EG015751, Thecc1EG016574, Thecc1EG038392, Thecc1EG020587, Thecc1EG044148,
Thecc1EG024387, Thecc1EG041382, Thecc1EG040334, Thecc1EG021622, Thecc1EG010648, Thecc1EG020704, Thecc1EG040664, Thecc1EG025211, Thecc1EG034221, Thecc1EG015741, Thecc1EG016086, Thecc1EG010082, Thecc1EG032142, Thecc1EG007868, Thecc1EG045317, Thecc1EG000184, Thecc1EG030529, Thecc1EG002034, Thecc1EG016519, Thecc1EG044414, Thecc1EG010764, Thecc1EG029387, Thecc1EG016647, Thecc1EG004747, Thecc1EG001581,
Thecc1EG020869, Thecc1EG023896, Thecc1EG031373, Thecc1EG009958, Thecc1EG018855, Thecc1EG029689, Thecc1EG041853, Thecc1EG021839, Thecc1EG009871, Thecc1EG000633, Thecc1EG013719, Thecc1EG013011, Thecc1EG002660, Thecc1EG010931, Thecc1EG010310, Thecc1EG019845, Thecc1EG041586, Thecc1EG004309, Thecc1EG033926, Thecc1EG001369, Thecc1EG006641, Thecc1EG004685, Thecc1EG042670, Thecc1EG025140, Thecc1EG021578,
Thecc1EG017075, Thecc1EG003164, Thecc1EG001525, Thecc1EG034862, Thecc1EG007748, Thecc1EG006422, Thecc1EG034212, Thecc1EG028984, Thecc1EG029005, Thecc1EG008128, Thecc1EG016294, Thecc1EG041938, Thecc1EG015717, Thecc1EG037362, Thecc1EG030735, Thecc1EG012037, Thecc1EG011640, Thecc1EG021418, Thecc1EG046423, Thecc1EG001080, Thecc1EG000498, Thecc1EG028884, Thecc1EG011811, Thecc1EG034153, Thecc1EG042505,
Thecc1EG010885, Thecc1EG045246, Thecc1EG016568, Thecc1EG020698, Thecc1EG037769, Thecc1EG007183, Thecc1EG019044, Thecc1EG042729, Thecc1EG006632, Thecc1EG018655, Thecc1EG041583, Thecc1EG000817, Thecc1EG029331, Thecc1EG040706, Thecc1EG026990, Thecc1EG040533, Thecc1EG037382, Thecc1EG016514, Thecc1EG045146, Thecc1EG031412, Thecc1EG005210, Thecc1EG033949, Thecc1EG037626, Thecc1EG033973, Thecc1EG041353,
Thecc1EG024960, Thecc1EG033965, Thecc1EG043183, Thecc1EG030609, Thecc1EG010347, Thecc1EG045319, Thecc1EG042261, Thecc1EG026669, Thecc1EG006435, Thecc1EG029291, Thecc1EG035176, Thecc1EG029666, Thecc1EG033966, Thecc1EG016675, Thecc1EG006897, Thecc1EG045494, Thecc1EG021489, Thecc1EG014256, Thecc1EG044211, Thecc1EG004711, Thecc1EG017765, Thecc1EG031682, Thecc1EG039796, Thecc1EG037563, Thecc1EG002587,
Thecc1EG034189, Thecc1EG030776, Thecc1EG030220, Thecc1EG001199, Thecc1EG004311, Thecc1EG030263, Thecc1EG027038, Thecc1EG029548, Thecc1EG016655, Thecc1EG010688, Thecc1EG039191, Thecc1EG034795, Thecc1EG035141, Thecc1EG041779, Thecc1EG030448, Thecc1EG010714, Thecc1EG021738, Thecc1EG046950, Thecc1EG022157, Thecc1EG046947, Thecc1EG024853, Thecc1EG001928, Thecc1EG036793, Thecc1EG015879, Thecc1EG010144,
Thecc1EG005265, Thecc1EG037030, Thecc1EG046420, Thecc1EG007367, Thecc1EG021239, Thecc1EG014967, Thecc1EG034126, Thecc1EG000166, Thecc1EG047022, Thecc1EG011934, Thecc1EG001014, Thecc1EG009772, Thecc1EG045493, Thecc1EG034360, Thecc1EG016408, Thecc1EG046358

Regulon: Thecc1EG000362 targets
